Methane metabolism - Pseudomonas bambusae
KEGG pathway pbab00680
Organism: Pseudomonas bambusae (Prokaryotes > Bacteria > other Gammaproteobacteria > Pseudomonas)
The steps and any description are KEGG's general ones. This genome's genes are matched to them by orthology.
Only part of this genome's gene assignments is listed here.
Class: Metabolism > Energy metabolism

[Serine biosynthesis, glycerate-3P => serine (module M00020, partly present)]
1. 3-Phospho-D-glycerate => 3-Phosphonooxypyruvate. Reaction R01513.
2. 3-Phosphonooxypyruvate => O-Phospho-L-serine. O-Phospho-L-serine + 2-Oxoglutarate <=> 3-Phosphonooxypyruvate + L-Glutamate (R04173, EC 2.6.1.52). Catalysed by phosphoserine aminotransferase: serC (AAEO81_09425).
3. O-Phospho-L-serine => L-Serine. O-Phospho-L-serine + H2O <=> L-Serine + Orthophosphate (R00582, EC 3.1.3.3). Catalysed by phosphoserine phosphatase: serB (AAEO81_27975).

[Formaldehyde assimilation, xylulose monophosphate pathway (module M00344, partly present)]
1. Formaldehyde => Glycerone. Reaction R01440.
2. Glycerone => Glycerone phosphate. Reaction R01011.
3. Glycerone phosphate <=> D-Fructose 1,6-bisphosphate. D-Fructose 1,6-bisphosphate <=> Glycerone phosphate + D-Glyceraldehyde 3-phosphate (R01068, EC 4.1.2.13). Catalysed by fructose-bisphosphate aldolase, class II: fba (AAEO81_02530).
4. D-Fructose 1,6-bisphosphate => D-Fructose 6-phosphate. D-Fructose 1,6-bisphosphate + H2O <=> D-Fructose 6-phosphate + Orthophosphate (R00762, EC 3.1.3.11). Catalysed by fructose-1,6-bisphosphatase I: AAEO81_28790.

[Further reactions]
  2-Phospho-D-glycerate <=> Phosphoenolpyruvate. 2-Phospho-D-glycerate <=> Phosphoenolpyruvate + H2O (R00658, EC 4.2.1.11). Catalysed by enolase 1/2/3: eno (AAEO81_24625).
  Phosphoenolpyruvate => Oxaloacetate. Orthophosphate + Oxaloacetate <=> H2O + Phosphoenolpyruvate + CO2 (R00345, EC 4.1.1.31). Catalysed by phosphoenolpyruvate carboxylase: ppc (AAEO81_24865).
  Acetyl phosphate <=> Acetyl-CoA. Acetyl-CoA + Orthophosphate <=> CoA + Acetyl phosphate (R00230, EC 2.3.1.8). Catalysed by phosphate acetyltransferase: pta (AAEO81_05260).
  Acetate <=> Acetyl-CoA. ATP + Acetate + CoA <=> AMP + Diphosphate + Acetyl-CoA (R00235, EC 6.2.1.1). Catalysed by acetyl-CoA synthetase: acs (AAEO81_04590), acs (AAEO81_23370).
  2-Phospho-D-glycerate <=> 3-Phospho-D-glycerate (R01518, EC 5.4.2.12). Catalysed by 2,3-bisphosphoglycerate-independent phosphoglycerate mutase: gpmI (AAEO81_29210).
  Formate => CO2. Formate + NAD+ <=> H+ + CO2 + NADH (R00519, EC 1.17.1.9). Catalysed by formate dehydrogenase major subunit: fdhF (AAEO81_10855).
  Formaldehyde => Formate. Formaldehyde + NAD+ + H2O <=> Formate + NADH + H+ (R00604, EC 1.2.1.46). Catalysed by glutathione-independent formaldehyde dehydrogenase: fdhA (AAEO81_02705).
  S-Formylglutathione => Formate. S-Formylglutathione + H2O <=> Formate + Glutathione (R00527, EC 3.1.2.12). Catalysed by S-formylglutathione hydrolase: fghA (AAEO81_24600).
  5,6,7,8-Tetrahydromethanopterin + Formaldehyde => 5,10-Methylenetetrahydromethanopterin. 5,6,7,8-Tetrahydromethanopterin + Formaldehyde <=> 5,10-Methylenetetrahydromethanopterin + H2O (R08058, EC 4.2.1.147). Catalysed by 5,6,7,8-tetrahydromethanopterin hydro-lyase: fae (AAEO81_00595).
